External stimuli response > carbon dioxide > sensing and signalling > signal transducer kinase (CBC)
Magnolia biondii, MapMan bin assignment (PLAZA 5.0)

Identifier: 26.2.1.4
Parent bin: External stimuli response > carbon dioxide > sensing and signalling

Genes assigned to this bin (1):
- MBI16_g36057_MAGBIO
